A KEGG organism pathway
Organism: Christiangramia flava (Prokaryotes > Bacteria > Bacteroidota > Christiangramia)
The steps and any description are KEGG's general ones. This genome's genes are matched to them by orthology.

Reactions
L-Selenocysteine => L-Alanine + Hydrogen selenide. L-Selenocysteine + Reduced acceptor <=> Hydrogen selenide + L-Alanine + Acceptor (R03599, EC 4.4.1.16). Catalysed by cysteine desulfurase / selenocysteine lyase: GRFL_1219.
Selenate => Adenylyl selenate. ATP + Selenate <=> Diphosphate + Adenylyl selenate (R04929, EC 2.7.7.4). Catalysed by sulfate adenylyltransferase subunit 1: GRFL_1927; sulfate adenylyltransferase subunit 2: GRFL_1926.
L-Selenocystathionine => Selenohomocysteine. L-Selenocystathionine + H2O <=> Selenohomocysteine + Ammonia + Pyruvate (R04941, EC 4.4.1.13). Catalysed by cysteine-S-conjugate beta-lyase: GRFL_1552, GRFL_2621.
Selenohomocysteine => L-Selenomethionine. Selenohomocysteine + 5-Methyltetrahydropteroyltri-L-glutamate <=> L-Selenomethionine + Tetrahydropteroyltri-L-glutamate (R09365, EC 2.1.1.13). Catalysed by 5-methyltetrahydrofolate--homocysteine methyltransferase: GRFL_2114, GRFL_2115.
L-Selenomethionine => Methaneselenol. L-Selenomethionine + H2O <=> Methaneselenol + Ammonia + 2-Oxobutanoate (R04770, EC 4.4.1.11). Catalysed by methionine-gamma-lyase: GRFL_0228.
L-Selenomethionine => Selenomethionyl-tRNA(Met). ATP + L-Selenomethionine + tRNA(Met) <=> AMP + Diphosphate + Selenomethionyl-tRNA(Met) (R04773, EC 6.1.1.10). Catalysed by methionyl-tRNA synthetase: GRFL_1195.
Selenite => Hydrogen selenide. Hydrogen selenide + 3 NADP+ + 3 H2O <=> Selenite + 3 NADPH + 5 H+ (R03596, EC 1.8.1.9). Catalysed by thioredoxin reductase (NADPH): GRFL_1896, GRFL_2110, GRFL_2866.
Methylselenic acid => Methaneselenol. 2 NADPH + 2 H+ + Methylselenic acid <=> 2 NADP+ + 2 H2O + Methaneselenol (R09372, EC 1.8.1.9). Catalysed by thioredoxin reductase (NADPH): GRFL_1896, GRFL_2110, GRFL_2866.

The pathway described above: Selenocompound metabolism - Christiangramia flava
KEGG pathway gfl00450
Class: Metabolism > Metabolism of other amino acids
